Clusters of the STRING functional association network
Organism: Populus trichocarpa
Each line gives the genes, then the name.

POPTR_T147900, A0A2K2AXV4, A0A2K2C810, A0A3N7FQ36, A9P9T9_POPTR, A9PB97_POPTR, B9GET6_POPTR, B9HHX0_POPTR, B9HHZ0_POPTR, B9HPN8_POPTR, B9I5J2_POPTR, B9N219_POPTR, U5FIY0_POPTR -> Mixed, incl. PAS-associated, C-terminal, and 14-3-3 protein, conserved site
POPTR_T147900, A9PB97_POPTR, B9HHX0_POPTR, B9HHZ0_POPTR, B9I5J2_POPTR, B9N219_POPTR, U5FIY0_POPTR -> Syncytium formation, and 14-3-3 protein, conserved site
A0A2K2AXV4, A0A2K2C810, A0A3N7FQ36, A9P9T9_POPTR, B9GET6_POPTR, B9HPN8_POPTR -> PAS-associated, C-terminal, and Receptor-like protein kinase ANXUR1-like
A0A2K1XB73, A0A2K1Y164, A0A2K2C3G5, A9PA72_POPTR, B9HB62_POPTR -> U5 snRNA 3-end processing, and Exosome complex component Csl4
A0A2K1XH54, A0A2K1Y8A4, A0A2K2AGN5, A9P9J4_POPTR, PRX36, B9GX32_POPTR -> Reticulon, and Small GTPase superfamily, ARF type
A0A2K1WT52, A0A2K1YI39, A0A2K1ZJI2, A0A2K2AAT4, A0A3N7F794, A0A3N7HN21, U5FGN2_POPTR -> Mixed, incl. Fasciclin-like arabinogalactan protein, group A, and Cortical actin cytoskeleton
A0A2K1WUJ9, A0A2K1X0L8, A0A2K1X288, A0A2K1XY40, A0A2K1XZB7, A0A2K1YMZ0, A0A2K1YPA9, A0A2K1ZBW4, A0A2K1ZJ94, A0A2K1ZMR7, A0A2K2A4F1, A0A2K2A8M0, A0A2K2ACY6, A0A2K2BRW4, A0A2K2BSB9, A0A2K2C848, A0A3N7EJQ8, A0A3N7FNH6, A0A3N7FW51, A0A3N7GZR8, A9PDM5_POPTR, A9PGY2_POPTR, A9PGZ1_POPTR, B9GEZ1_POPTR, B9GIT0_POPTR, B9GK68_POPTR, B9GL94_POPTR, B9GPN5_POPTR, GH9C2, B9GXM3_POPTR, B9GY39_POPTR, B9H1U3_POPTR, B9HD15_POPTR, B9HF22_POPTR, B9HIK1_POPTR, B9HJH2_POPTR, AAR3, B9HNY0_POPTR, B9HUQ2_POPTR, B9HX62_POPTR, B9HYQ1_POPTR, B9I023_POPTR, B9I6J5_POPTR, B9I9F3_POPTR, B9ILW3_POPTR, B9INT1_POPTR, B9MZE3_POPTR, B9N1B9_POPTR, B9N327_POPTR, B9N558_POPTR, GH9C1, U5GFM2_POPTR, U5GLL9_POPTR, U5GTT3_POPTR, POPTR_T024000 -> Mixed, incl. Calcium-binding protein KIC/PBP1/KRP1, and Glucose-6-phosphate 1-epimerase
A0A2K1WUJ9, A0A2K1X0L8, A0A2K1X288, A0A2K1XZB7, A0A2K1YPA9, A0A2K1ZJ94, A0A2K1ZMR7, A0A2K2A4F1, A0A2K2A8M0, A0A2K2ACY6, A0A2K2BSB9, A0A2K2C848, A0A3N7EJQ8, A0A3N7FW51, A9PGY2_POPTR, B9GEZ1_POPTR, B9GIT0_POPTR, B9GL94_POPTR, B9GPN5_POPTR, GH9C2, B9GXM3_POPTR, B9H1U3_POPTR, B9HF22_POPTR, B9HIK1_POPTR, B9HJH2_POPTR, AAR3, B9HNY0_POPTR, B9HUQ2_POPTR, B9HX62_POPTR, B9HYQ1_POPTR, B9I023_POPTR, B9I6J5_POPTR, B9I9F3_POPTR, B9ILW3_POPTR, B9INT1_POPTR, B9MZE3_POPTR, B9N1B9_POPTR, B9N327_POPTR, B9N558_POPTR, GH9C1, U5GFM2_POPTR, U5GTT3_POPTR, POPTR_T024000 -> Mixed, incl. Calcium-binding protein KIC/PBP1/KRP1, and Glucose-6-phosphate 1-epimerase
A0A2K1WUJ9, A0A2K1X0L8, A0A2K1YPA9, A0A2K1ZJ94, A0A2K2A4F1, A0A2K2A8M0, A0A2K2ACY6, A0A2K2BSB9, A0A3N7EJQ8, A0A3N7FW51, B9GEZ1_POPTR, B9GPN5_POPTR, B9H1U3_POPTR, B9HIK1_POPTR, B9HJH2_POPTR, AAR3, B9HNY0_POPTR, B9HUQ2_POPTR, B9HX62_POPTR, B9I023_POPTR, B9I6J5_POPTR, B9I9F3_POPTR, B9INT1_POPTR, B9MZE3_POPTR, B9N558_POPTR, U5GTT3_POPTR, POPTR_T024000 -> Mixed, incl. Calcium-binding protein KIC/PBP1/KRP1, and Response regulator B-type, plant
A0A2K1X0L8, A0A2K2BSB9, A0A3N7FW51, B9GEZ1_POPTR, B9GPN5_POPTR, AAR3, B9HUQ2_POPTR, B9I023_POPTR, B9INT1_POPTR, B9MZE3_POPTR, B9N558_POPTR, POPTR_T024000 -> Mixed, incl. Calcium-binding protein KIC/PBP1/KRP1, and Detection of calcium ion
A0A2K1X0L8, A0A3N7FW51, B9GEZ1_POPTR, AAR3, B9MZE3_POPTR, B9N558_POPTR -> Mixed, incl. Calcium-binding protein KIC/PBP1/KRP1, and Phloem transport
A0A2K1WUJ9, A0A2K1YPA9, A0A2K2A4F1, A0A2K2A8M0, A0A3N7EJQ8, B9HIK1_POPTR, B9HJH2_POPTR, B9HX62_POPTR, B9I6J5_POPTR, B9I9F3_POPTR, U5GTT3_POPTR -> Response regulator B-type, plant, and MYB-like transcription factor EOBI/EOBII-like, plant
A0A2K1WUJ9, A0A2K1YPA9, B9HIK1_POPTR, B9HX62_POPTR, B9I6J5_POPTR, U5GTT3_POPTR -> Response regulator B-type, plant, and Calcium-binding protein KIC/PBP1/KRP1
A0A2K1XZB7, A0A2K1ZMR7, A9PGY2_POPTR, B9GL94_POPTR, GH9C2, B9GXM3_POPTR, B9HF22_POPTR, B9ILW3_POPTR, B9N327_POPTR, GH9C1, U5GFM2_POPTR -> Glucose-6-phosphate 1-epimerase, and Carbohydrate binding domain CBM49
A0A2K1ZMR7, B9GL94_POPTR, GH9C2, B9HF22_POPTR, GH9C1, U5GFM2_POPTR -> Carbohydrate binding domain CBM49, and Glucose-6-phosphate 1-epimerase
A0A2K1XY40, A0A2K1YMZ0, A0A2K1ZBW4, A0A2K2BRW4, A0A3N7FNH6, A0A3N7GZR8, A9PDM5_POPTR, A9PGZ1_POPTR, B9HD15_POPTR, U5GLL9_POPTR -> SAC3/GANP/THP3, conserved domain, and This family contains the breast cancer tumour suppressor BRCA2-interacting protein DSS1 and its homologue SEM1, both of which are short acidic proteins. DSS1 has been shown to be a conserved component of the Rae1 mediated mRNA export pathway in ...
A0A2K1YMZ0, A0A2K2BRW4, A0A3N7FNH6, A9PDM5_POPTR, B9HD15_POPTR -> SAC3/GANP/THP3, conserved domain, and This family contains the breast cancer tumour suppressor BRCA2-interacting protein DSS1 and its homologue SEM1, both of which are short acidic proteins. DSS1 has been shown to be a conserved component of the Rae1 mediated mRNA export pathway in ...
POPTR_T168100, A0A2K1WPK3, A0A2K1WWP6, A0A2K1WWW8, A0A2K1WZ46, A0A2K1XH84, A0A2K1XXI1, A0A2K1Y673, A0A2K1Y8Q2, A0A2K1YHM3, A0A2K1YYU6, A0A2K1Z637, A0A2K2A279, A0A2K2A489, A0A2K2A8A3, A0A2K2AG54, A0A2K2AUU2, A0A2K2BMV5, A0A2K2BX49, A0A2K2C7S6, A0A2K2CA26, A0A3N7F2N3, A0A3N7FRJ2, A0A3N7G722, A9PBH5_POPTR, B9GQF0_POPTR, B9GSA3_POPTR, B9GU20_POPTR, B9GZK7_POPTR, B9H0Q0_POPTR, B9H7G6_POPTR, B9HCQ8_POPTR, B9HEG0_POPTR, B9HLC2_POPTR, B9HMQ6_POPTR, B9HRN9_POPTR, B9I5N8_POPTR, B9I8S1_POPTR, B9IBA3_POPTR, B9IKE5_POPTR, B9IKY0_POPTR, B9INL9_POPTR, B9N7L8_POPTR, U5GHR0_POPTR, U5GW00_POPTR -> Mixed, incl. GTPase complex, and HAUS complex
POPTR_T168100, A0A2K1WWP6, A0A2K1WZ46, A0A2K1XH84, A0A2K1Y673, A0A2K1Y8Q2, A0A2K1YYU6, A0A2K1Z637, A0A2K2A279, A0A2K2A489, A0A2K2A8A3, A0A2K2AG54, A0A2K2AUU2, A0A2K2BX49, A0A2K2C7S6, A0A2K2CA26, A0A3N7FRJ2, B9GQF0_POPTR, B9GU20_POPTR, B9GZK7_POPTR, B9H0Q0_POPTR, B9H7G6_POPTR, B9HCQ8_POPTR, B9HEG0_POPTR, B9HLC2_POPTR, B9HMQ6_POPTR, B9HRN9_POPTR, B9I8S1_POPTR, B9IKE5_POPTR, B9IKY0_POPTR, B9INL9_POPTR, U5GHR0_POPTR -> GTPase complex, and Phenotypic switching
A0A2K1WWP6, A0A2K1XH84, A0A2K1Y8Q2, A0A2K1Z637, A0A2K2A279, A0A2K2AG54, A0A2K2AUU2, A0A2K2BX49, A0A2K2C7S6, B9GU20_POPTR, B9GZK7_POPTR, B9H0Q0_POPTR, B9H7G6_POPTR, B9HCQ8_POPTR, B9HEG0_POPTR, B9HLC2_POPTR, B9HMQ6_POPTR, B9HRN9_POPTR, B9IKE5_POPTR, U5GHR0_POPTR -> G protein alpha subunit, and GGL domain
A0A2K1XH84, A0A2K1Y8Q2, A0A2K1Z637, A0A2K2AG54, A0A2K2AUU2, A0A2K2BX49, A0A2K2C7S6, B9H0Q0_POPTR, B9HCQ8_POPTR, B9HEG0_POPTR, B9HRN9_POPTR, B9IKE5_POPTR, U5GHR0_POPTR -> G protein alpha subunit, and G-protein activation
A0A2K1Z637, A0A2K2AUU2, A0A2K2C7S6, B9H0Q0_POPTR, B9HCQ8_POPTR, B9HRN9_POPTR, B9IKE5_POPTR, U5GHR0_POPTR -> GTPase complex, and HAUS augmin-like complex subunit 6
POPTR_T168100, A0A2K1Y673, A0A2K2A489, A0A2K2A8A3, A0A2K2CA26, A0A3N7FRJ2, B9IKY0_POPTR, B9INL9_POPTR -> Phenotypic switching, and G-protein beta/gamma-subunit complex binding
A0A2K1WPK3, A0A2K1YHM3, A0A2K2BMV5, A0A3N7F2N3, A0A3N7G722, A9PBH5_POPTR, B9GSA3_POPTR, B9I5N8_POPTR, B9IBA3_POPTR, U5GW00_POPTR -> HAUS complex, and RBM42, RNA recognition motif
A0A3N7F2N3, B9GSA3_POPTR, B9I5N8_POPTR, B9IBA3_POPTR, U5GW00_POPTR -> HAUS complex, and RBM42, RNA recognition motif
A0A2K1WPK3, A0A2K1YHM3, A0A2K2BMV5, A0A3N7G722, A9PBH5_POPTR -> Microtubule minus-end binding
A0A2K1X347, A0A2K1XHL7, A0A2K1XNS6, A0A2K1XR53, A0A2K1YG86, A0A2K1ZQX4, A0A2K2ANC4, POPTR_T081332, A0A2K2BR78, A0A2K2BS44, A0A3N7EW69, A0A3N7F1Q3, A0A3N7F8X4, B9GHM6_POPTR, B9HT14_POPTR, B9I2E4_POPTR, U5FXD1_POPTR -> Mixed, incl. WUSCHEL-related homeobox 8/9-like, and Mitochondrial termination factor repeats
A0A2K1XNS6, A0A2K1YG86, A0A2K2ANC4, A0A3N7EW69, A0A3N7F8X4, B9GHM6_POPTR -> Mixed, incl. WUSCHEL-related homeobox 8/9-like, and Domain associated with HOX domains
A0A2K1X347, A0A2K1XHL7, A0A2K1XR53, A0A2K1ZQX4, A0A2K2BR78, A0A3N7F1Q3, B9HT14_POPTR -> Mixed, incl. EME1/EME2, C-terminal domain, and Protein EXECUTER 1/2
POPTR_T066700, A0A2K1WQM2, A0A2K1WQN5, A0A2K1X957, A0A2K1YPI2, A0A2K1Z6Q1, A0A2K1Z8M4, A0A2K1ZKZ4, A0A2K1ZQ95, A0A2K2B313, A0A2K2BLQ7, A0A2K2BNG2, A0A2K2BU98, A0A2K2CCC6, A0A3N7EGI4, A0A3N7F488, B9GI74_POPTR, B9GIL4_POPTR, B9GKN6_POPTR, B9H6Z3_POPTR, B9H9R7_POPTR, B9HI54_POPTR, B9HKW7_POPTR, B9I612_POPTR, B9IA74_POPTR, B9IQ65_POPTR, B9IQK6_POPTR, B9MUI7_POPTR, B9N1X1_POPTR, B9N1X2_POPTR, U5GEW1_POPTR -> Mixed, incl. Maturation of SSU-rRNA, and Domain of unknown function DUF4217
POPTR_T180200, POPTR_T038200, A0A2K1X052, A0A2K1Y1Y1, POPTR_T038100, POPTR_T038000, A0A2K1YIZ8, A0A2K1ZLD9, A0A2K1ZNW6, A0A2K1ZNW8, A0A2K1ZNX2, A0A2K2ADS2, A0A2K2AG18, A0A2K2AJF4, A0A2K2AN56, A0A2K2AN59, A0A2K2AN67, A0A2K2BE75, A0A2K2BI77, A0A2K2C8Y9, A0A3N7EFW2, A0A3N7F3Z2, A0A3N7F8E9, A0A3N7FQF9, A0A3N7FWI6, B9GZJ9_POPTR, B9H1X9_POPTR, B9HEM0_POPTR, B9HG52_POPTR, B9HMW3_POPTR, B9HRS3_POPTR, B9HVR7_POPTR, B9I0Z2_POPTR, B9I124_POPTR, B9IA86_POPTR, B9IM12_POPTR, B9IM15_POPTR, B9IM16_POPTR, B9IMX2_POPTR, B9N8D8_POPTR, B9N8U7_POPTR, B9NAI6_POPTR, U5FI65_POPTR, U5FS90_POPTR, POPTR_T038800, U5GVU9_POPTR -> Cell adhesion molecule binding, and Xyloglucan endotransglucosylase/hydrolase
POPTR_T180200, POPTR_T038200, A0A2K1Y1Y1, POPTR_T038100, POPTR_T038000, A0A2K1YIZ8, A0A2K1ZLD9, A0A2K1ZNW6, A0A2K1ZNW8, A0A2K1ZNX2, A0A2K2AG18, A0A2K2AJF4, A0A2K2AN56, A0A2K2AN59, A0A2K2AN67, A0A2K2BE75, A0A2K2BI77, A0A2K2C8Y9, A0A3N7EFW2, A0A3N7F3Z2, A0A3N7F8E9, A0A3N7FQF9, B9GZJ9_POPTR, B9H1X9_POPTR, B9HEM0_POPTR, B9HMW3_POPTR, B9HRS3_POPTR, B9HVR7_POPTR, B9I0Z2_POPTR, B9I124_POPTR, B9IA86_POPTR, B9IM15_POPTR, B9IM16_POPTR, B9IMX2_POPTR, B9N8D8_POPTR, B9NAI6_POPTR, U5FI65_POPTR, U5FS90_POPTR, POPTR_T038800, U5GVU9_POPTR -> Mixed, incl. Cell adhesion molecule binding, and Protein DA1
POPTR_T038200, POPTR_T038100, POPTR_T038000, A0A2K1YIZ8, A0A2K1ZLD9, A0A2K1ZNW6, A0A2K1ZNW8, A0A2K1ZNX2, A0A2K2AG18, A0A2K2AN56, A0A2K2AN59, A0A2K2AN67, A0A2K2BI77, A0A3N7EFW2, A0A3N7F3Z2, A0A3N7F8E9, A0A3N7FQF9, B9GZJ9_POPTR, B9H1X9_POPTR, B9HEM0_POPTR, B9HMW3_POPTR, B9HRS3_POPTR, B9HVR7_POPTR, B9I0Z2_POPTR, B9I124_POPTR, B9IA86_POPTR, B9IM15_POPTR, B9IM16_POPTR, B9IMX2_POPTR, B9N8D8_POPTR, B9NAI6_POPTR, U5FS90_POPTR, POPTR_T038800, U5GVU9_POPTR -> Cell-matrix adhesion, and Protein DA1
POPTR_T038200, A0A2K1YIZ8, A0A2K1ZLD9, A0A2K1ZNW6, A0A2K1ZNW8, A0A2K1ZNX2, A0A2K2AG18, A0A2K2AN56, A0A2K2AN59, A0A2K2AN67, A0A2K2BI77, A0A3N7EFW2, A0A3N7F3Z2, A0A3N7F8E9, A0A3N7FQF9, B9HEM0_POPTR, B9HMW3_POPTR, B9HRS3_POPTR, B9HVR7_POPTR, B9I0Z2_POPTR, B9IA86_POPTR, B9IM15_POPTR, B9IMX2_POPTR, B9N8D8_POPTR, B9NAI6_POPTR, U5FS90_POPTR, POPTR_T038800, U5GVU9_POPTR -> Cell-matrix adhesion, and Protein DA1
POPTR_T038200, A0A2K1YIZ8, A0A2K1ZLD9, A0A2K1ZNW6, A0A2K1ZNW8, A0A2K1ZNX2, A0A2K2AG18, A0A2K2AN56, A0A2K2AN59, A0A2K2AN67, A0A2K2BI77, A0A3N7EFW2, A0A3N7F3Z2, B9HEM0_POPTR, B9HMW3_POPTR, B9HRS3_POPTR, B9I0Z2_POPTR, B9IA86_POPTR, B9N8D8_POPTR, B9NAI6_POPTR, U5FS90_POPTR, POPTR_T038800 -> Cell-matrix adhesion, and Protein DA1
POPTR_T038200, A0A2K1YIZ8, A0A2K1ZNW8, A0A2K1ZNX2, A0A2K2AG18, A0A2K2AN56, A0A2K2AN59, A0A2K2AN67, A0A2K2BI77, A0A3N7F3Z2, B9HMW3_POPTR, B9N8D8_POPTR, U5FS90_POPTR, POPTR_T038800 -> Cell-matrix adhesion, and Protein DA1
POPTR_T066700, A0A2K1WQM2, A0A2K1WQN5, A0A2K1Z6Q1, A0A2K1Z8M4, A0A2K1ZKZ4, A0A2K1ZQ95, A0A2K2B313, A0A2K2CCC6, A0A3N7EGI4, A0A3N7F488, B9GI74_POPTR, B9GIL4_POPTR, B9GKN6_POPTR, B9H6Z3_POPTR, B9HKW7_POPTR, B9I612_POPTR, B9IQ65_POPTR, B9IQK6_POPTR, B9MUI7_POPTR, B9N1X1_POPTR, U5GEW1_POPTR -> Mixed, incl. Endonucleolytic cleavage in ITS1 to separate SSU-rRNA from 5.8S rRNA and LSU-rRNA from tricistronic rRNA transcript (SSU-rRNA, 5.8S rRNA, LSU-rRNA), and Domain of unknown function DUF4217
A0A2K1ZLD9, A0A2K1ZNW6, A0A3N7EFW2, B9HEM0_POPTR, B9HRS3_POPTR, B9NAI6_POPTR -> Protein DA1, and Cell-matrix adhesion
A0A2K1Z6Q1, A0A2K1ZKZ4, A0A2K2B313, A0A2K2CCC6, A0A3N7EGI4, A0A3N7F488, B9GI74_POPTR, B9H6Z3_POPTR, B9I612_POPTR, B9IQK6_POPTR, U5GEW1_POPTR -> Mostly uncharacterized, incl. Helicase, and NUC153 domain
A0A2K2B313, A0A2K2CCC6, A0A3N7F488, B9I612_POPTR, B9IQK6_POPTR, U5GEW1_POPTR -> Mixed, incl. Helicase, and NUC153 domain
